N(7)-methylguanine-tRNA biosynthesis in Tessaracoccus flavescens

Class: tRNA modification. Proteins placed by automatic annotation (unreviewed entries).

Member: tRNA (guanine(46)-N(7))-methyltransferase (EC 2.1.1.33). Genes: trmB (BW733_02750, A0A1Q2CUX4)
  guanosine(46) in tRNA + S-adenosyl-L-methionine = N(7)-methylguanosine(46) in tRNA + S-adenosyl-L-homocysteine [RHEA:42708]
